DTTP biosynthesis in Pseudomonas anguilliseptica

Class: Pyrimidine metabolism. Proteins placed by automatic annotation (unreviewed entries).

Member: thymidylate synthase (EC 2.1.1.45). Genes: thyA (SAMN05421553_2163, A0A1H4YJH8)
  dUMP + (6R)-5,10-methylene-5,6,7,8-tetrahydrofolate = 7,8-dihydrofolate + dTMP [RHEA:12104]
